MapMan bin: Secondary metabolism > phenolics > flavonoid biosynthesis > chalcones
Species: Zea mays
Database: MapMan bin assignment (MapMan store resource 537)
Identifier: 9.2.2.2
Parent bin: Secondary metabolism > phenolics > flavonoid biosynthesis
Child terms with annotated genes: Secondary metabolism > phenolics > flavonoid biosynthesis > chalcones > chalcone synthase activity (3)

Secondary metabolism > phenolics > flavonoid biosynthesis > chalcones > chalcone synthase activity (3):
LOC100274415, LOC100275866, LOC100282642
